Glyoxylate and dicarboxylate metabolism - Saccharobesus litoralis
KEGG pathway cate00630
Organism: Saccharobesus litoralis (Prokaryotes > Bacteria > other Gammaproteobacteria > Saccharobesus)
Derived from the reference map by orthology, which does not show that the pathway is active here.
Class: Metabolism > Carbohydrate metabolism

Glyoxylate cycle (module M00012, partly present)
1. Acetyl-CoA + Oxaloacetate <=> Citrate. Citrate + CoA <=> Acetyl-CoA + H2O + Oxaloacetate (R00351, EC 2.3.3.1). Catalysed by citrate synthase: C2869_13680, gltA (C2869_02265).
2. Citrate <=> cis-Aconitate. Citrate <=> cis-Aconitate + H2O (R01325, EC 4.2.1.3). Catalysed by aconitate hydratase 2 / 2-methylisocitrate dehydratase: C2869_20910.
3. cis-Aconitate <=> Isocitrate. Isocitrate <=> cis-Aconitate + H2O (R01900, EC 4.2.1.3). Catalysed by aconitate hydratase 2 / 2-methylisocitrate dehydratase: C2869_20910.
4. Isocitrate => Glyoxylate. Reaction R00479. No gene is listed for this step.
5. Acetyl-CoA + Glyoxylate => (S)-Malate. Reaction R00472 or R00473 then R10612. No gene is listed for this step.
6. (S)-Malate <=> Oxaloacetate. (S)-Malate + NAD+ <=> Oxaloacetate + NADH + H+ (R00342, EC 1.1.1.37). Catalysed by malate dehydrogenase: C2869_20860.

Further reactions
- 2-Phosphoglycolate => Glycolate. 2-Phosphoglycolate + H2O <=> Glycolate + Orthophosphate (R01334, EC 3.1.3.18). Catalysed by phosphoglycolate phosphatase: C2869_10895, C2869_00885, C2869_05665.
- Glycine => L-Serine. 5,10-Methylenetetrahydrofolate + Glycine + H2O <=> Tetrahydrofolate + L-Serine (R00945, EC 2.1.2.1). Catalysed by glycine hydroxymethyltransferase: glyA (C2869_00290).
- Hydroxypyruvate => D-Glycerate. D-Glycerate + NAD+ <=> Hydroxypyruvate + NADH + H+ (R01388, EC 1.1.1.29). Catalysed by glycerate dehydrogenase: C2869_18860.
- D-Glycerate => 3-Phospho-D-glycerate. ATP + D-Glycerate <=> ADP + 3-Phospho-D-glycerate (R01514, EC 2.7.1.31). Catalysed by D-glycerate 3-kinase: C2869_10840.
- Glycine => Ammonia. Glycine + Tetrahydrofolate + NAD+ <=> 5,10-Methylenetetrahydrofolate + Ammonia + CO2 + NADH + H+ (R01221, EC 1.4.1.27). Catalysed by glycine cleavage system P protein (glycine dehydrogenase): C2869_19860; dihydrolipoyl dehydrogenase: lpdA (C2869_20925); glycine cleavage system T protein (aminomethyltransferase): gcvT (C2869_19870); glycine cleavage system H protein: gcvH (C2869_19865).
- Glycolaldehyde <=> Glycolate. Glycolaldehyde + NAD+ + H2O <=> Glycolate + NADH + H+ (R01333, EC 1.2.1.21). Catalysed by lactaldehyde dehydrogenase / glycolaldehyde dehydrogenase: C2869_00870.
- Glycolate <=> Glyoxylate. Glycolate + NAD+ <=> Glyoxylate + NADH + H+ (R00717, EC 1.1.1.29). Catalysed by glycerate dehydrogenase: C2869_18860.
- L-Glutamate => L-Glutamine. ATP + L-Glutamate + Ammonia <=> ADP + Orthophosphate + L-Glutamine (R00253, EC 6.3.1.2). Catalysed by glutamine synthetase: glnA (C2869_08880).
- Acetate => Acetyl-CoA. ATP + Acetate + CoA <=> AMP + Diphosphate + Acetyl-CoA (R00235, EC 6.2.1.1). Catalysed by acetyl-CoA synthetase: acs (C2869_00990).
- 4-Hydroxy-2-oxoglutarate <=> Pyruvate + Glyoxylate (R00470, EC 4.1.3.42). Catalysed by 2-dehydro-3-deoxyphosphogluconate aldolase / (4S)-4-hydroxy-2-oxoglutarate aldolase: C2869_07255, C2869_15890.
- N-Formylderivatives => Formate. 10-Formyltetrahydrofolate + H2O <=> Formate + Tetrahydrofolate (R00944, EC 3.5.1.10). Catalysed by formyltetrahydrofolate deformylase: purU (C2869_18905).

Compounds on the reference map, across all species
Oxygen; CO2; Ammonia; Pyruvate; Acetyl-CoA; L-Glutamate; 2-Oxoglutarate; Hydrogen peroxide; Acetate; Oxaloacetate; Glycine; Succinate; Glyoxylate; Formate; L-Glutamine; L-Serine; Succinyl-CoA; Propanoyl-CoA; Glycerone phosphate; Butanoyl-CoA; (S)-Malate; Citrate; Glycolate; Hydroxypyruvate; 3-Phospho-D-glycerate; Oxalate; D-Glycerate; Glycolaldehyde; Isocitrate; Oxalyl-CoA; Acetoacetyl-CoA; cis-Aconitate; meso-Tartaric acid; 2-Phospho-D-glycerate; (S)-Methylmalonyl-CoA; Formyl-CoA; Crotonoyl-CoA; Pentanoyl-CoA; (R,R)-Tartaric acid; Dihydroxyfumarate; 2-Phosphoglycolate; 4-Hydroxy-2-oxoglutarate; 2-Hydroxy-3-oxopropanoate; D-Ribulose 1,5-bisphosphate; (R)-Methylmalonyl-CoA; Ethylene glycol; Mesaconate; 3-Ethylmalate; 3-Oxalomalate; 3-Propylmalate; Formyl phosphate; 2-Hydroxy-3-oxoadipate; 2-Hydroxy-3-oxosuccinate; trans-2,3-Epoxysuccinate; (R)-3-Hydroxybutanoyl-CoA; L-threo-3-Methylaspartate; L-Malyl-CoA; L-erythro-3-Methylmalyl-CoA; 2-Methylfumaryl-CoA; N-Formylderivatives; (2S)-Ethylmalonyl-CoA; (2S)-Methylsuccinyl-CoA; (2R)-Ethylmalonyl-CoA; D-Ribulose 1-phosphate

Modules complete in this genome
- Glycine cleavage system (M00621)

Related pathways
- Glycolysis / Gluconeogenesis; Citrate cycle (TCA cycle); Pentose phosphate pathway; Ascorbate and aldarate metabolism; Fatty acid degradation; Purine metabolism; Alanine, aspartate and glutamate metabolism; Glycine, serine and threonine metabolism; Pyruvate metabolism; Carbon fixation by Calvin cycle; Vitamin B6 metabolism; Nitrogen metabolism
